EMBL GEMs Halomonas daqiaonensis CGMCC 1 9150: Valine, leucine and isoleucine degradation
Organism: Halomonas daqiaonensis CGMCC 1 9150
5 reactions and 1 gene.
The model file names no subsystems; reactions are grouped by the subsystem or pathway that their identifiers have in BiGG, VMH, KEGG or MetaCyc, so a group may be only a fragment of its pathway.

- H2O + 2-Methylprop-2-enoyl-CoA → (S)-3-Hydroxyisobutyryl-CoA in the cytosol. 3-hydroxyacyl-CoA dehydratase (3-hydroxyisobutyryl-CoA) (mitochondria) (EC 4.2.1.17), no gene assigned.
- H2O + Trans-2-Methylbut-2-enoyl-CoA ⇌ (S)-3-Hydroxy-2-methylbutyryl-CoA in the cytosol. 2 Methylprop 2 enoyl CoA  2 Methylbut 2 enoyl CoA (EC 4.2.1.17), no gene assigned.
- NAD+ + (S)-3-Hydroxy-2-methylbutyryl-CoA ⇌ H+ + NADH + 2-Methyl-3-acetoacetyl-CoA in the cytosol. 3 hydroxyacyl CoA dehydrogenase  2 Methylacetoacetyl CoA (EC 1.1.1.35), no gene assigned.
- CoA + 2-Methyl-3-acetoacetyl-CoA → Acetyl-CoA + Propanoyl-CoA in the cytosol. 2-Methylacetyl-CoA thiolase (EC 2.3.1.9), encoded by WP_089715256.1.
- (S)-3-Methyl-2-oxopentanoate + CoA + NAD+ → CO2 + NADH + 2-Methylbutanoyl-CoA in the cytosol. 2-oxoisovalerate dehydrogenase (acylating; 3-methyl-2-oxopentanoate) (EC 1.2.1.25), no gene assigned.